Organism: Micromonospora zingiberis. Proteins placed by automatic annotation (unreviewed entries).

Sub-pathway: ppGpp from GTP
Step 1 of 2: GTP diphosphokinase (EC 2.7.6.5). Genes: E0H26_20290 (A0A4R0GIL3)
  GTP + ATP = guanosine 3'-diphosphate 5'-triphosphate + AMP [RHEA:22088]

Pathway: ppGpp biosynthesis (purine metabolism) in Micromonospora zingiberis.
